Target: ETV7
Organism: Homo sapiens
Evidence: text mining, prediction, high-throughput screens or automatic expansion of pathway diagrams; not curated as such by hand
Identifier: Q9Y603
Protein name: Transcription factor ETV7

Text-mined or predicted regulation:
1. Transcription factors without a cited paper, each regulates transcription of ETV7: CEBPA, CTCF, EGR1, FOS, FOXA1, GATA2, GATA3, HNF4A, SOX2, TAL1, TFAP2C [PAZAR, DoRothEA confidence D]; ZEB1 [ENCODE-proximal]